# Phytohormone action > signalling peptides > NCRP (non-cysteine-rich-peptide) category > GLV/RGF/CLEL-peptide activity > RGF-peptide receptor (RGFR)

Organism: Spirodela polyrhiza
Source: MapMan bin assignment (MapMan store resource 545)

Genes assigned to this bin (4):
spipo16g0042300, spipo12g0020300, spipo21g0017500, spipo19g0018000

Identifier: 11.10.1.8.2
Parent bin: Phytohormone action > signalling peptides > NCRP (non-cysteine-rich-peptide) category > GLV/RGF/CLEL-peptide activity
